One subsystem of EMBL GEMs Pseudoalteromonas espejiana ATCC 29659, a genome-scale metabolic model of Pseudoalteromonas espejiana ATCC 29659: 21 reactions and 18 genes.
The model file names no subsystems; reactions are grouped by the subsystem or pathway that their identifiers have in BiGG, VMH, KEGG or MetaCyc, so a group may be only a fragment of its pathway.

- H2O + (S)-3-Hydroxyisobutyryl-CoA -> CoA + H+ + 3-Hydroxy-2-methylpropanoate in the cytosol. 3-hydroxyisobutyryl-CoA hydrolase (EC 3.1.2.4), no gene assigned.
- NAD+ + 3-Hydroxy-2-methylpropanoate -> H+ + NADH + (S)-Methylmalonate semialdehyde in the cytosol. 3-hydroxyisobutyrate dehydrogenase (EC 1.1.1.35), encoded by WP_089347617.1.
- O2 + 2 Isobutyryl-CoA -> 2 H2O + 2 2-Methylprop-2-enoyl-CoA in the cytosol. Acyl CoA dehydrogenase  isobutyryl CoA (EC 1.3.99.2), encoded by WP_089347614.1.
- (R)-2,3-Dihydroxy-3-methylbutanoate -> 3-Methyl-2-oxobutanoate + H2O in the cytosol. Dihydroxy-acid dehydratase (2,3-dihydroxy-3-methylbutanoate) (EC 4.2.1.9), encoded by WP_089346442.1 or WP_089348179.1.
- 3-Methyl-2-oxobutanoate + Acetyl-CoA + H2O -> 3-Carboxy-3-hydroxy-4-methylpentanoate + CoA + H+ in the cytosol. 2-isopropylmalate synthase (EC 2.3.3.13), encoded by WP_004589389.1.
- 2-Isopropylmaleate + H2O <-> 3-Carboxy-3-hydroxy-4-methylpentanoate in the cytosol. 2-isopropylmalate hydratase (EC 4.2.1.33), encoded by WP_089348924.1 and WP_089348925.1.
- H2O + NAD+ + L-Valine <-> 3-Methyl-2-oxobutanoate + H+ + NADH + Ammonium in the cytosol. Valine dehydrogenase (EC 1.4.1.23, 1.4.1.9), encoded by WP_089348023.1.
- 2-Oxoglutarate + L-Valine <-> 3-Methyl-2-oxobutanoate + L-Glutamate in the cytosol. Valine transaminase (EC 2.6.1.6), encoded by WP_089347905.1.
- 3-Methyl-2-oxobutanoate + L-Alanine -> Pyruvate + L-Valine in the cytosol. Valine-pyruvate aminotransferase (EC 2.6.1.66), encoded by WP_089347793.1.
- 2-Oxobutanoate + H+ + Pyruvate -> (S)-2-Aceto-2-hydroxybutanoate + CO2 in the cytosol. 2-aceto-2-hydroxybutanoate synthase (EC 2.2.1.6), encoded by (WP_006793049.1 and WP_089346441.1) or (WP_089349733.1 and WP_089349734.1).
- (S)-2-Aceto-2-hydroxybutanoate + H+ + NADPH <-> (R)-2,3-Dihydroxy-3-methylpentanoate + NADP+ in the cytosol. Ketol-acid reductoisomerase (2-Acetolactate) (EC 1.1.1.86), encoded by WP_089347073.1.
- (R)-2,3-Dihydroxy-3-methylpentanoate -> (S)-3-Methyl-2-oxopentanoate + H2O in the cytosol. Dihydroxy-acid dehydratase (2,3-dihydroxy-3-methylpentanoate) (EC 4.2.1.9), encoded by WP_089346442.1 or WP_089348179.1.
- 2-Oxoglutarate + L-Isoleucine <-> (S)-3-Methyl-2-oxopentanoate + L-Glutamate in the cytosol. Isoleucine transaminase (EC 2.6.1.42), encoded by WP_089347905.1.
- 2-Oxoglutarate + L-Leucine <-> 4-Methyl-2-oxopentanoate + L-Glutamate in the cytosol. Leucine transaminase (EC 2.6.1.67), encoded by WP_089347905.1.
- H2O + L-Leucine + NAD+ <-> 4-Methyl-2-oxopentanoate + H+ + NADH + Ammonium in the cytosol. L leucine dehydrogenase (EC 1.4.1.9), encoded by WP_089348023.1.
- H+ + 2 Pyruvate -> (S)-2-Acetolactate + CO2 in the cytosol. Acetolactate synthase (EC 2.2.1.6), encoded by (WP_006793049.1 and WP_089346441.1) or (WP_089349733.1 and WP_089349734.1).
- (R)-2,3-Dihydroxy-3-methylbutanoate + NADP+ <-> (S)-2-Acetolactate + H+ + NADPH in the cytosol. Ketol-acid reductoisomerase (2,3-dihydroxy-3-methylbutanoate) (EC 1.1.1.86), encoded by WP_089347073.1.
- 3-Carboxy-2-hydroxy-4-methylpentanoate + NAD+ -> 3-Carboxy-4-methyl-2-oxopentanoate + H+ + NADH in the cytosol. 3-isopropylmalate dehydrogenase (EC 1.1.1.85), encoded by WP_004589388.1.
- 3-Carboxy-4-methyl-2-oxopentanoate + H+ -> 4-Methyl-2-oxopentanoate + CO2 in the cytosol. 2-Oxo-4-methyl-3-carboxypentanoate decarboxylation (EC 1.1.1.85), encoded by WP_004589388.1 (can also be spontaneous).
- 3-Carboxy-2-hydroxy-4-methylpentanoate <-> 2-Isopropylmaleate + H2O in the cytosol. 3-isopropylmalate dehydratase (EC 4.2.1.33), encoded by WP_089348924.1 and WP_089348925.1.
- L-Threonine -> 2-Oxobutanoate + Ammonium in the cytosol. L-threonine deaminase (EC 4.3.1.19), encoded by WP_089346443.1 or WP_089348026.1.

Subsystem: Valine, leucine, and isoleucine metabolism